Organism: Brassica oleracea
Source: MapMan bin assignment (PLAZA 5.0)

Genes assigned to this bin (2):
- BolC9t58909H
- BolC3t13385H

MapMan bin: Vesicle trafficking > Golgi-ER retrograde trafficking > vesicle tethering > COG tethering complex > component COG1
Identifier: 22.2.3.1.1
Parent bin: Vesicle trafficking > Golgi-ER retrograde trafficking > vesicle tethering > COG tethering complex
